Cysteine and methionine metabolism in unclassified Lachnoclostridium (metagenomic species pangenome msp_0559)
Subsystem of Gut microbiome atlas model msp_0559, a genome-scale metabolic model of unclassified Lachnoclostridium (metagenomic species pangenome msp_0559). It holds 25 reactions.
The model file names no subsystems; reactions are grouped by the subsystem or pathway that their identifiers have in BiGG, VMH, KEGG or MetaCyc, so a group may be only a fragment of its pathway.

1. serine O-acetyltransferase, EC 2.3.1.30
   Acetyl-CoA + L-Serine → CoA + O-Acetyl-L-serine  (cytosol)

2. O3-Acetyl-L-serine acetate-lyase (adding hydrogen sulfide), EC 2.5.1.47, 2.5.1.65, 4.2.99.8
   H2S + O-Acetyl-L-serine → Acetate + H+ + L-Cysteine  (cytosol)

3. O-Acetyl-L-homoserine succinate-lyase (adding cysteine), EC 2.5.1.49, 4.2.99.9
   L-Cysteine + O-Acetyl-L-homoserine ⇌ Acetate + Cystathionine  (cytosol)

4. L-Cysteine L-homocysteine-lyase (deaminating), EC 4.1.99.1, 4.4.1.1, 4.4.1.8
   H2O + L-Cysteine → NH3 + Pyruvate + H2S  (cytosol)

5. L-Cystine Lysteine-lyase (deaminating), EC 4.4.1.1, 4.4.1.8
   H2O + L-Cystine ⇌ NH3 + Pyruvate + Thiocysteine  (cytosol)

6. 3-sulfolactate bisulfite-lyase, EC 4.4.1.24
   3-Sulfolactate ⇌ Pyruvate + Sulfite  (cytosol)

7. O-Acetyl-L-homoserine acetate-lyase (adding methanethiol), EC 2.5.1.49, 4.2.99.8, 4.2.99.10
   H2S + O-Acetyl-L-homoserine → Acetate + H+ + Homocysteine  (cytosol)

8. 5-Methyltetrahydrofolate:L-homocysteine S-methyltransferase, EC 2.1.1.13, 2.1.1.14
   5-Methyltetrahydrofolate + Homocysteine → L-Methionine + Tetrahydrofolate  (cytosol)

9. ATP:L-methione S-adenosyltransferase, EC 2.5.1.6
   H2O + ATP + L-Methionine ⇌ Phosphate + PPi + S-Adenosyl-L-methionine  (cytosol)

10. S-Adenosyl-L-methionine:DNA (cytosine-5-)-methyltransferase, EC 2.1.1.37
   S-Adenosyl-L-methionine + DNA cytosine → S-Adenosyl-homocysteine + H+ + DNA 5-methylcytosine  (cytosol)

11. S-Adenosyl-L-homocysteine homocysteinylribohydrolase, EC 3.2.2.9
   H2O + S-Adenosyl-homocysteine ⇌ Adenine + S-Ribosylhomocysteine  (cytosol)

12. Methylthioadenosine methylthioribohydrolase, EC 3.2.2.16, 3.2.2.9
   H2O + 5-Methylthioadenosine ⇌ Adenine + 5-Methylthio-D-ribose  (cytosol)

13. 5'-Methylthioadenosine:orthophosphate, EC 2.4.2.28
   Phosphate + H+ + 5-Methylthioadenosine ⇌ Adenine + methylthioribose-1-phosphate  (cytosol)

14. 5-Methylthio-5-deoxy-D-ribose-1-phosphate ketol-isomerase, EC 5.3.1.23
   methylthioribose-1-phosphate ⇌ methylthioribulose-1-phosphate  (cytosol)

15. 5-Methyltetrahydropteroyltri-L-glutamate:L-homocysteine, EC 2.1.1.14
   5-Methyltetrahydropteroyltri-L-glutamate + Homocysteine → L-Methionine + Tetrahydropteroyltri-L-glutamate  (cytosol)

16. L-Cysteine:oxygen oxidoreductase, EC 1.13.11.20
   O2 + L-Cysteine → H+ + 3-Sulfinoalanine  (cytosol)

17. L-Cysteine:2-oxoglutarate aminotransferase, EC 2.6.1.3, 2.6.1.1
   2-Oxoglutarate + L-Cysteine ⇌ L-Glutamate + Mercaptopyruvate  (cytosol)

18. L-Cysteate:2-oxoglutarate aminotransferase, EC 2.6.1.1
   2-Oxoglutarate + L-Cysteate ⇌ L-Glutamate + 3-Sulfopyruvate  (cytosol)

19. 3-Sulfino-L-alanine:2-oxoglutarate aminotransferase, EC 2.6.1.1
   L-Glutamate + 3-Sulfinopyruvate → 2-Oxoglutarate + 3-Sulfinoalanine  (cytosol)

20. 3-Mercaptolactate:NAD+ oxidoreductase, EC 1.1.1.27
   NADH + H+ + Mercaptopyruvate → NAD + 3-Mercaptolactate  (cytosol)

21. L-Serine hydro-lyase (deaminating), EC 4.3.1.17
   L-Serine ⇌ H2O + Dehydroalanine  (cytosol)

22. Acetyl-CoA:L-homoserine O-acetyltransferase, EC 2.3.1.31
   Acetyl-CoA + L-Homoserine → CoA + O-Acetyl-L-homoserine  (cytosol)

23. O-Acetyl-L-homoserine acetate-lyase (adding methanethiol), EC 2.5.1.49
   H2S2O3 + O-Acetyl-L-homoserine + trdrd → Acetate + Sulfite + Homocysteine + trdox  (cytosol)

24. Succinyl-CoA:L-homoserine O-succinyltransferase, EC 2.3.1.46
   Succinyl-CoA + L-Homoserine → CoA + O-Succinyl-L-homoserine  (cytosol)

25. L-cysteate bisulfite-lyase (deaminating), EC 4.4.1.25
   H2O + L-Cysteate → NH3 + Pyruvate + Sulfite  (cytosol)